Pantothenate and CoA biosynthesis in Acinetobacter sp. (strain JCM 1667 / KCTC 23045 / DR1)
Subsystem of Path2Models BMID000000141818, a genome-scale metabolic model of Acinetobacter sp. (strain JCM 1667 / KCTC 23045 / DR1). It holds 18 reactions and 17 genes.
The model assigns no subsystems; reactions are grouped by the KEGG pathway of their KEGG reaction, so a group may be only a fragment of its pathway. Arrows are two-way because the pipeline did not curate directions.

1. pyruvate:pyruvate acetaldehydetransferase (decarboxylating) (MNXR392_i), EC 2.2.1.6, 4.1.3.18
   H(+) + 2 pyruvate <=> CO(2) + 2-acetyllactate  (intracellular)
   Genes: AOLE_RS14535 or ilvN or AOLE_RS16745

2. 2,3-Dihydroxy-3-methylbutanoate:NADP+ oxidoreductase (isomerizing) (MNXR3145_i), EC 1.1.1.86
   H(+) + 2-acetyllactate + NADPH <=> NADP(+) + 2,3-dihydroxy-3-methylbutanoate  (intracellular)
   Genes: ilvC

3. 2,3-Dihydroxy-3-methylbutanoate hydro-lyase (MNXR1535_i), EC 4.2.1.9
   2,3-dihydroxy-3-methylbutanoate <=> H2O + 3-methyl-2-oxobutanoate  (intracellular)
   Genes: ilvD or AOLE_RS09235

4. L-Valine:2-oxoglutarate aminotransferase (MNXR32586_i), EC 2.6.1.42, 2.6.1.6
   3-methyl-2-oxobutanoate + L-glutamate <=> L-valine zwitterion + 2-oxoglutarate  (intracellular)
   Genes: AOLE_RS02805 or AOLE_RS11390

5. 5,10-Methylenetetrahydrofolate:3-methyl-2-oxobutanoate hydroxymethyltransferase (MNXR3626_i), EC 2.1.2.11
   (6R)-5,10-methylenetetrahydrofolate + H2O + 3-methyl-2-oxobutanoate <=> (6S)-5,6,7,8-tetrahydrofolate + 2-dehydropantoate  (intracellular)
   Genes: panB

6. L-aspartate 1-carboxy-lyase (beta-alanine-forming) (MNXR855_i), EC 4.1.1.11, 4.1.1.15
   H(+) + L-aspartate(1-) <=> CO(2) + beta-alanine zwitterion  (intracellular)
   Genes: panD

7. (R)-Pantoate:beta-alanine ligase (AMP-forming) (MNXR4088_i), EC 6.3.2.1
   H(+) + diphosphate(3-) + AMP + (R)-pantothenate <=> beta-alanine zwitterion + ATP + (R)-pantoate  (intracellular)
   Genes: panC

8. Pantothenate amidohydrolase (MNXR6078_i), EC 3.5.1.22
   H2O + (R)-pantothenate <=> beta-alanine zwitterion + (R)-pantoate  (intracellular)
   Genes: panC

9. N-[(R)-4'-Phosphopantothenoyl]-L-cysteine carboxy-lyase (MNXR4382_i), EC 4.1.1.36
   H(+) + N-[(R)-4-phosphonatopantothenoyl]-L-cysteinate <=> CO(2) + D-pantetheine 4'-phosphate  (intracellular)
   Genes: coaBC

10. ATP:pantothenate 4'-phosphotransferase (MNXR5843_i), EC 2.7.1.33, 2.7.1.34
   H(+) + D-pantetheine 4'-phosphate + ADP <=> pantetheine + ATP  (intracellular)
   Genes: AOLE_RS15685

11. ATP:pantetheine-4'-phosphate adenylyltransferase (MNXR4514_i), EC 2.7.7.3
   H(+) + ATP + D-pantetheine 4'-phosphate <=> diphosphate(3-) + 3'-dephospho-CoA(2-)  (intracellular)
   Genes: coaD

12. ATP:dephospho-CoA 3'-phosphotransferase (MNXR1772_i), EC 2.7.1.24
   H(+) + CoA + ADP <=> ATP + 3'-dephospho-CoA(2-)  (intracellular)
   Genes: coaE

13. Dephospho-CoA nucleotidohydrolase (MNXR1773_i), EC 3.6.1.9
   H2O + 3'-dephospho-CoA(2-) <=> 2 H(+) + AMP + D-pantetheine 4'-phosphate  (intracellular)
   Genes: coaD

14. (R)-4'-Phosphopantothenate:L-cysteine ligase (MNXR4401_i), EC 6.3.2.5
   H(+) + diphosphate(3-) + AMP + N-[(R)-4-phosphonatopantothenoyl]-L-cysteinate <=> ATP + (R)-4'-phosphopantothenate + L-cysteine zwitterion  (intracellular)
   Genes: coaBC

15. (R)-4'-Phosphopantothenate:L-cysteine ligase (MNXR4400_i), EC 6.3.2.5
   (R)-4'-phosphopantothenate + L-cysteine zwitterion + CTP(3-) <=> H(+) + diphosphate(3-) + CMP + N-[(R)-4-phosphonatopantothenoyl]-L-cysteinate  (intracellular)
   Genes: coaBC

16. ATP:pantothenate 4'-phosphotransferase (MNXR15661_i), EC 2.7.1.33
   H(+) + N-[(R)-4-phosphonatopantothenoyl]-L-cysteinate + ADP <=> ATP + N-[(R)-pantothenoyl]-L-cysteinate  (intracellular)
   Genes: AOLE_RS15685

17. ATP:pantothenate 4'-phosphotransferase (MNXR4362_i), EC 2.7.1.33
   H(+) + (R)-4'-phosphopantothenate + ADP <=> ATP + (R)-pantothenate  (intracellular)
   Genes: AOLE_RS15685

18. CoA:apo-[acyl-carrier-protein] pantetheinephosphotransferase (MNXR35618_i), EC 2.7.8.-, 2.7.8.7
   CoA + apo-[acyl-carrier protein] <=> adenosine 3',5'-bisphosphate + holo-[acyl-carrier protein]  (intracellular)
   Genes: AOLE_RS16820 or AOLE_RS18800

Genes: AOLE_RS02805, AOLE_RS11390, ilvD, AOLE_RS09235, AOLE_RS14535, ilvN, AOLE_RS16745, panC, panD, coaE, AOLE_RS15685, coaBC, panB, ilvC, coaD, AOLE_RS16820, AOLE_RS18800